Organism: Secale cereale
Source: MapMan bin assignment (PLAZA 5.0)

Complex (2):
GWHGASIY007740, GWHGASIY035613

Channel (2):
GWHGASIY001949 GWHGASIY001950

Co-chaperone (2):
GWHGASIY008964, GWHGASIY009510

AAA-ATPase motor complex (4):
GWHGASIY004797 GWHGASIY009156 GWHGASIY009216 GWHGASIY040302

Redox regulon complex (6):
GWHGASIY017876, GWHGASIY034479, GWHGASIY017881, GWHGASIY009999, GWHGASIY026885, GWHGASIY017886

Regulatory factor (3):
GWHGASIY016499, GWHGASIY031128, GWHGASIY021071

Interconnecting (2):
GWHGASIY013828 GWHGASIY013942

MapMan bin: Protein translocation > chloroplast > inner envelope TIC translocation system
Identifier: 23.1.3
Parent bin: Protein translocation > chloroplast
Child terms with annotated genes: Protein translocation > chloroplast > inner envelope TIC translocation system > TIC-20 complex (2); Protein translocation > chloroplast > inner envelope TIC translocation system > translocation channel (Tic110) (2); Protein translocation > chloroplast > inner envelope TIC translocation system > co-chaperone (Tic40) (2); Protein translocation > chloroplast > inner envelope TIC translocation system > AAA-ATPase motor complex (4); Protein translocation > chloroplast > inner envelope TIC translocation system > redox regulon complex (6); Protein translocation > chloroplast > inner envelope TIC translocation system > regulatory factor (Tic22) (3); Protein translocation > chloroplast > inner envelope TIC translocation system > TOC-TIC interconnecting protein (Tic236) (2)
